EMBL GEMs Bartonella schoenbuchensis R1: NAD Metabolism
Organism: Bartonella schoenbuchensis R1
3 reactions and 1 gene.
The model file names no subsystems; reactions are grouped by the subsystem or pathway that their identifiers have in BiGG, VMH, KEGG or MetaCyc, so a group may be only a fragment of its pathway.

reaction | equation | compartment | EC | gene rule | PMID
NADS2: Nicotinate-mononucleotide adenylyltransferase | ATP + Deamino-NAD+ + L-Glutamine + H2O → AMP + L-Glutamate + H+ + NAD+ + Diphosphate | cytosol | 6.3.5.1 | WP_078689670.1 | -
NMNHYD: Nicotinamide ribonucleotide phosphohydrolase | H2O + NMN → Phosphate + N Ribosylnicotinamide C11H15N2O5 | cytosol | 3.1.3.5 | - | -
PNP: Purine nucleoside phosphorylase | Phosphate + N Ribosylnicotinamide C11H15N2O5 ⇌ H+ + Nicotinamide + Alpha-D-Ribose 1-phosphate | cytosol | 2.4.2.1 | - | -